Galactose metabolism in Gordonia araii NBRC 100433
Subsystem of EMBL GEMs Gordonia araii NBRC 100433, a genome-scale metabolic model of Gordonia araii NBRC 100433. It holds 3 reactions.
The model file names no subsystems; reactions are grouped by the subsystem or pathway that their identifiers have in BiGG, VMH, KEGG or MetaCyc, so a group may be only a fragment of its pathway.

- Alpha-D-Galactose 1-phosphate + H+ + UTP <=> Diphosphate + UDPgalactose in the cytosol. Galactose 1 phosphate uridylyltransferase (EC 2.7.7.64), no gene assigned.
- H2O + Tryptophanyl-beta-D-glucuronide => D-Glucuronate + H+ + L-Tryptophan in the cytosol. Beta-glucuronidase (tryptophanyl), no gene assigned.
- L-Tryptophan + UDP-D-glucuronate <=> UDP + Tryptophanyl-beta-D-glucuronide in the cytosol. Glucuronosyltransferase (tryptophanyl), no gene assigned.